Secondary metabolism > terpenoids > methylerythritol phosphate pathway > DXR 1-deoxy-D-xylulose 5-phosphate reductase
Chondrus crispus, MapMan bin assignment (Mercator4 X4, Ensembl Plants 39)

Identifier: 9.1.2.3
Parent bin: Secondary metabolism > terpenoids > methylerythritol phosphate pathway

Genes assigned to this bin (1):
- CHC_T00009191001 (Putative plastid 1-deoxy-D-xylulose 5-phosphate reductoisomerase)
